# SNARE interactions in vesicular transport - Calonectris borealis (Cory's shearwater)
KEGG pathway cbor04130
Organism: Calonectris borealis (Cory's shearwater) (Eukaryotes > Animals > Birds > other Neoaves)
Projected from a reference pathway through KEGG orthologs, so not all of it need apply to this organism.
Only part of this genome's gene assignments is listed here.
Class: Genetic Information Processing > Folding, sorting and degradation

Interactions and regulation (reference wiring, genes placed by orthology):
Key: -> activation, -| inhibition, => induced expression, =| repressed expression, --- binding, -+- dissociation, ..> indirect effect, -/- lost interaction, ... state change.
VAMP1/VAMP3/142085626 [VAMP2] -> the complex of SNAP23 + STX1A/142074637 [STX4]
VAMP4 -> the complex of SNAP23 + STX1A/142074637 [STX4]
VAMP4 -> the complex of STX16 + STX6
YKT6 -> STX7
BET1/BET1L -> the complex of SEC22B + GOSR2
SEC22B -> the complex of BNIP1 + USE1 + STX18

Genes:
STX1A (142090732): syntaxin 1A [K04560]
STX7 (142080459): syntaxin 7 [K08488]
STX16 (142089742): syntaxin 16 [K08489]
STX17 (142078935): syntaxin 17 [K08491]
STX18 (142081725): syntaxin 18 [K08492]
GOSR1 (142090546): Golgi SNAP receptor complex member 1 [K08495]
GOSR2 (142091806): Golgi SNAP receptor complex member 2 [K08496]
BNIP1 (142088743): protein transport protein SEC20 [K08497]
STX6 (142085147): syntaxin 6 [K08498]
BET1 (142079478): blocked early in transport 1 [K08504]
BET1L (142088395): blocked early in transport 1 [K08504]
USE1 (142093730): unconventional SNARE in the endoplasmic reticulum protein 1 [K08507]
SNAP23 (142083044): synaptosomal-associated protein 23 [K08508]
SNAP29 (142090298): synaptosomal-associated protein 29 [K08509]
VAMP1 (142089266): vesicle-associated membrane protein 1 [K08510]
VAMP8 (142093552): vesicle-associated membrane protein 8 [K08512]
VAMP4 (142085116): vesicle-associated membrane protein 4 [K08513]
142093553: vesicle-associated membrane protein 5 [K08514]
VAMP7 (142087851): vesicle-associated membrane protein 7 [K08515]
YKT6 (142093618): synaptobrevin homolog YKT6 [K08516]
SEC22B (142085086): vesicle transport protein SEC22 [K08517]
142074637: syntaxin 4 [K13502]
142085626: vesicle-associated membrane protein 2 [K13504]
VAMP3 (142092299): vesicle-associated membrane protein 3 [K13505]
